Organism: Burkholderia diffusa. Proteins placed by automatic annotation (unreviewed entries).

Member: gamma-glutamyltransferase (EC 2.3.2.2); glutathione gamma-glutamate hydrolase (EC 3.4.19.13). Genes: BDI24065_00340 (A0A6P2H2T6)
  an N-terminal (5-L-glutamyl)-[peptide] + an alpha-amino acid = 5-L-glutamyl amino acid + an N-terminal L-alpha-aminoacyl-[peptide] [RHEA:23904]
  glutathione + H2O = L-cysteinylglycine + L-glutamate [RHEA:28807]
  an S-substituted glutathione + H2O = an S-substituted L-cysteinylglycine + L-glutamate [RHEA:59468]
Member: glutathione gamma-glutamate hydrolase (EC 3.4.19.13); gamma-glutamyltransferase (EC 2.3.2.2). Genes: BDI24065_00568 (A0A6P2HGG5), BDI24065_04649 (A0A6P2NP29)
  glutathione + H2O = L-cysteinylglycine + L-glutamate [RHEA:28807]
  an N-terminal (5-L-glutamyl)-[peptide] + an alpha-amino acid = 5-L-glutamyl amino acid + an N-terminal L-alpha-aminoacyl-[peptide] [RHEA:23904]
  an S-substituted glutathione + H2O = an S-substituted L-cysteinylglycine + L-glutamate [RHEA:59468]

Pathway: glutathione metabolism (sulfur metabolism) in Burkholderia diffusa.
